Organism: Mus musculus (translated from human by orthology)
Evidence: text mining, prediction, high-throughput screens or automatic expansion of pathway diagrams; not curated as such by hand

Text-mined or predicted regulation:
Transcription factors without a cited paper, each regulates transcription of [this gene product]: Ctcf, Ets1, Mitf [PAZAR, DoRothEA confidence D]; Stat1 [ENCODE-proximal, PAZAR, DoRothEA confidence D]; Tcf12 [ENCODE-proximal]

Target: Fam167b
Identifier: P17257
Protein name: Protein FAM167B